Glycerophospholipid metabolism in Paracidovorax valerianellae

Class: Membrane lipid metabolism. Proteins placed by automatic annotation (unreviewed entries).

Member: glycerol-3-phosphate dehydrogenase [NAD(P)(+)] (EC 1.1.1.94); glycerol-3-phosphate dehydrogenase (NAD(+)) (EC 1.1.1.8). Genes: gpsA (SAMN05192589_103235, A0A1G6PG90)
  sn-glycerol 3-phosphate + NAD(+) = dihydroxyacetone phosphate + NADH + H(+) [RHEA:11092]
  sn-glycerol 3-phosphate + NADP(+) = dihydroxyacetone phosphate + NADPH + H(+) [RHEA:11096]
